XMP biosynthesis via de novo pathway in Gadus morhua

Class: Purine metabolism. Proteins placed by automatic annotation (unreviewed entries).

Sub-pathway: XMP from IMP
Step 1 of 1: IMP dehydrogenase (EC 1.1.1.205). Genes: IMPDH (A0A8C4YWY7), impdh1a (A0A8C4Z6V9), impdh2 (A0A8C4ZU63)
  IMP + NAD(+) + H2O = XMP + NADH + H(+) [RHEA:11708]
